UMP biosynthesis via de novo pathway in Micromonospora endophytica

Class: Pyrimidine metabolism. Proteins placed by automatic annotation (unreviewed entries).

Sub-pathway: (S)-dihydroorotate from bicarbonate
Step 1 of 3: carbamoyl-phosphate synthase (glutamine-hydrolyzing) (EC 6.3.5.5); glutaminase (EC 3.5.1.2). Genes: carA (C1I93_24845, A0A2W2CKF0)
  hydrogencarbonate + L-glutamine + 2 ATP + H2O = carbamoyl phosphate + L-glutamate + 2 ADP + phosphate + 2 H(+) [RHEA:18633]
  L-glutamine + H2O = L-glutamate + NH4(+) [RHEA:15889]
Step 1 of 3: carbamoyl-phosphate synthase (glutamine-hydrolyzing) (EC 6.3.5.5); carbamoyl-phosphate synthase (ammonia) (EC 6.3.4.16). Genes: carB (C1I93_24850, A0A2W2C9E7)
  hydrogencarbonate + L-glutamine + 2 ATP + H2O = carbamoyl phosphate + L-glutamate + 2 ADP + phosphate + 2 H(+) [RHEA:18633]
  hydrogencarbonate + NH4(+) + 2 ATP = carbamoyl phosphate + 2 ADP + phosphate + 2 H(+) [RHEA:18029]
Step 2 of 3: aspartate carbamoyltransferase (EC 2.1.3.2). Genes: pyrB (C1I93_24835, A0A2W2BN96)
  carbamoyl phosphate + L-aspartate = N-carbamoyl-L-aspartate + phosphate + H(+) [RHEA:20013]
Step 3 of 3: dihydroorotase (EC 3.5.2.3). Genes: pyrC (C1I93_24840, A0A2W2CTW8)
  (S)-dihydroorotate + H2O = N-carbamoyl-L-aspartate + H(+) [RHEA:24296]

Sub-pathway: orotate from (S)-dihydroorotate (quinone route)
Step 1 of 1: dihydroorotate dehydrogenase (quinone) (EC 1.3.5.2). Genes: pyrD (C1I93_30645, A0A2W2C2G0)
  (S)-dihydroorotate + a quinone = orotate + a quinol [RHEA:30187]

Sub-pathway: UMP from orotate
Step 1 of 2: orotate phosphoribosyltransferase (EC 2.4.2.10). Genes: pyrE (C1I93_15940, A0A2W2CB67)
  orotidine 5'-phosphate + diphosphate = orotate + 5-phospho-alpha-D-ribose 1-diphosphate [RHEA:10380]
Step 2 of 2: orotidine-5'-phosphate decarboxylase (EC 4.1.1.23). Genes: pyrF (C1I93_02760, A0A2W2D3Y9)
  orotidine 5'-phosphate + H(+) = UMP + CO2 [RHEA:11596]
